One subsystem of EMBL GEMs Mycoplasma pirum ATCC 25960, a genome-scale metabolic model of Mycoplasma pirum ATCC 25960: 4 reactions and 2 genes.
The model file names no subsystems; reactions are grouped by the subsystem or pathway that their identifiers have in BiGG, VMH, KEGG or MetaCyc, so a group may be only a fragment of its pathway.

1. Alanyl aminopeptidase (cys-gly), EC 3.4.13.18
   Cys-Gly + H2O -> L-Cysteine + Glycine  (cytosol)
   Genes: WP_027124021.1

2. 3',5'-bisphosphate nucleotidase, EC 3.1.3.7
   H2O + Adenosine 3',5'-bisphosphate -> AMP + Phosphate  (cytosol)

3. Sulfate adenyltransferase, EC 2.7.7.4
   ATP + GTP + H2O + Sulfate -> Adenosine 5'-phosphosulfate + GDP + Phosphate + Diphosphate  (cytosol)
   Genes: WP_027123957.1

4. Adenylyl-sulfate kinase, EC 2.7.1.25
   Adenosine 5'-phosphosulfate + ATP -> ADP + H+ + 3'-Phosphoadenylyl sulfate  (cytosol)

Genes: WP_027124021.1, WP_027123957.1

Subsystem: Cysteine Metabolism